Pathway: Inositol phosphate metabolism - Pseudomonas frederiksbergensis
KEGG pathway pfk00562
Organism: Pseudomonas frederiksbergensis (Prokaryotes > Bacteria > other Gammaproteobacteria > Pseudomonas)
Genes are placed on KEGG's reference pathway by orthology. The organism may not use every step.
Class: Metabolism > Carbohydrate metabolism

Reactions:
- 1D-myo-Inositol 3-phosphate => myo-Inositol. 1D-myo-Inositol 3-phosphate + H2O <=> myo-Inositol + Orthophosphate (R01187, EC 3.1.3.25). Catalysed by myo-inositol-1(or 4)-monophosphatase: PFAS1_06100.
- Inositol 1-phosphate => myo-Inositol. Inositol 1-phosphate + H2O <=> myo-Inositol + Orthophosphate (R01185, EC 3.1.3.25). Catalysed by myo-inositol-1(or 4)-monophosphatase: PFAS1_06100.
- myo-Inositol <=> 2,4,6/3,5-Pentahydroxycyclohexanone. myo-Inositol + NAD+ <=> 2,4,6/3,5-Pentahydroxycyclohexanone + NADH + H+ (R01183, EC 1.1.1.18). Catalysed by myo-inositol 2-dehydrogenase / D-chiro-inositol 1-dehydrogenase: PFAS1_22580.
- 2,4,6/3,5-Pentahydroxycyclohexanone <=> 3D-3,5/4-Trihydroxycyclohexane-1,2-dione. 2,4,6/3,5-Pentahydroxycyclohexanone <=> 3D-3,5/4-Trihydroxycyclohexane-1,2-dione + H2O (R02782, EC 4.2.1.44). Catalysed by inosose dehydratase: PFAS1_22555.
- 3D-3,5/4-Trihydroxycyclohexane-1,2-dione => 5-Deoxy-D-glucuronate. 3D-3,5/4-Trihydroxycyclohexane-1,2-dione + H2O <=> 5-Deoxy-D-glucuronate (R08603, EC 3.7.1.22). Catalysed by 3D-(3,5/4)-trihydroxycyclohexane-1,2-dione acylhydrolase (decyclizing): PFAS1_22575.
- 5-Deoxy-D-glucuronate <=> 2-Deoxy-5-keto-D-gluconic acid (R08503, EC 5.3.1.30). Catalysed by 5-deoxy-glucuronate isomerase: PFAS1_22560.
- 2-Deoxy-5-keto-D-gluconic acid => 2-Deoxy-5-keto-D-gluconic acid 6-phosphate. 2-Deoxy-5-keto-D-gluconic acid + ATP <=> 2-Deoxy-5-keto-D-gluconic acid 6-phosphate + ADP (R05661, EC 2.7.1.92). Catalysed by 5-dehydro-2-deoxygluconokinase: PFAS1_22550.
- 3-Oxopropanoate => Acetyl-CoA. 3-Oxopropanoate + CoA + NAD+ <=> Acetyl-CoA + CO2 + NADH + H+ (R00705, EC 1.2.1.18, 1.2.1.27). Catalysed by malonate-semialdehyde dehydrogenase (acetylating) / methylmalonate-semialdehyde dehydrogenase: PFAS1_07625, PFAS1_07695, PFAS1_22565, PFAS1_24160.
- 3-Oxopropanoate => Acetyl-CoA. 3-Oxopropanoate + CoA + NADP+ <=> Acetyl-CoA + CO2 + NADPH + H+ (R00706, EC 1.2.1.18). Catalysed by malonate-semialdehyde dehydrogenase (acetylating) / methylmalonate-semialdehyde dehydrogenase: PFAS1_07625, PFAS1_07695, PFAS1_22565, PFAS1_24160.
- Glycerone phosphate => D-Glyceraldehyde 3-phosphate. D-Glyceraldehyde 3-phosphate <=> Glycerone phosphate (R01015, EC 5.3.1.1). Catalysed by triosephosphate isomerase (TIM): PFAS1_07325.
- myo-Inositol 4-phosphate => myo-Inositol. myo-Inositol 4-phosphate + H2O <=> myo-Inositol + Orthophosphate (R01186, EC 3.1.3.25). Catalysed by myo-inositol-1(or 4)-monophosphatase: PFAS1_06100.
- Phytic acid => D-myo-Inositol 1,2,4,5,6-pentakisphosphate. Phytic acid + H2O <=> D-myo-Inositol 1,2,4,5,6-pentakisphosphate + Orthophosphate (R03371, EC 3.1.3.8). Catalysed by 3-phytase: PFAS1_22220.
- 1D-chiro-Inositol <=> 1-Keto-D-chiro-inositol. 1D-chiro-Inositol + NAD+ <=> 1-Keto-D-chiro-inositol + NADH + H+ (R09951, EC 1.1.1.369). Catalysed by myo-inositol 2-dehydrogenase / D-chiro-inositol 1-dehydrogenase: PFAS1_22580.
- 1-Keto-D-chiro-inositol <=> 2,4,6/3,5-Pentahydroxycyclohexanone (R09952, EC 5.3.99.11). Catalysed by 2-keto-myo-inositol isomerase: PFAS1_22570.

Other genes on the map:
- PFAS1_26545: phospholipase
